# Purine metabolism - Anoxybacter fermentans
KEGG pathway aft00230
Organism: Anoxybacter fermentans (Prokaryotes > Bacteria > Clostridia > Anoxybacter)
Derived from the reference map by orthology, which does not show that the pathway is active here.
Only part of this genome's gene assignments is listed here.
Class: Metabolism > Nucleotide metabolism

Guanine ribonucleotide biosynthesis, IMP => GDP,GTP (module M00050, partly present)
1) IMP => Xanthosine 5'-phosphate. IMP + NAD+ + H2O <=> Xanthosine 5'-phosphate + NADH + H+ (R01130, EC 1.1.1.205). Catalysed by IMP dehydrogenase: BBF96_14060.
2) Xanthosine 5'-phosphate => GMP. ATP + Xanthosine 5'-phosphate + Ammonia <=> AMP + Diphosphate + GMP (R01230, EC 6.3.5.2). Catalysed by GMP synthase (glutamine-hydrolysing): BBF96_00410. Alternatively: ATP + Xanthosine 5'-phosphate + L-Glutamine + H2O <=> AMP + Diphosphate + GMP + L-Glutamate (R01231, EC 6.3.5.2). Catalysed by GMP synthase (glutamine-hydrolysing): BBF96_00410.
3) GMP <=> GDP. Reaction R00332.
4) GDP <=> GTP. Reaction R00330.

Further reactions
5-Phospho-alpha-D-ribose 1-diphosphate + L-Glutamine => 5-Phosphoribosylamine. 5-Phosphoribosylamine + Diphosphate + L-Glutamate <=> L-Glutamine + 5-Phospho-alpha-D-ribose 1-diphosphate + H2O (R01072, EC 2.4.2.14). Catalysed by amidophosphoribosyltransferase: BBF96_12985.
5'-Phosphoribosyl-N-formylglycinamide => 2-(Formamido)-N1-(5'-phosphoribosyl)acetamidine. ATP + 5'-Phosphoribosyl-N-formylglycinamide + L-Glutamine + H2O <=> ADP + Orthophosphate + 2-(Formamido)-N1-(5'-phosphoribosyl)acetamidine + L-Glutamate (R04463, EC 6.3.5.3). Catalysed by phosphoribosylformylglycinamidine synthase subunit PurQ / glutaminase: BBF96_12995; phosphoribosylformylglycinamidine synthase subunit PurL: BBF96_12990.
1-(5-Phospho-D-ribosyl)-5-amino-4-imidazolecarboxylate <=> 1-(5'-Phosphoribosyl)-5-amino-4-(N-succinocarboxamide)-imidazole. ATP + 1-(5-Phospho-D-ribosyl)-5-amino-4-imidazolecarboxylate + L-Aspartate <=> ADP + Orthophosphate + 1-(5'-Phosphoribosyl)-5-amino-4-(N-succinocarboxamide)-imidazole (R04591, EC 6.3.2.6). Catalysed by phosphoribosylaminoimidazole-succinocarboxamide synthase: BBF96_13005.
IMP => Inosine. IMP + H2O <=> Inosine + Orthophosphate (R01126, EC 3.1.3.5). Catalysed by 5'-nucleotidase / UDP-sugar diphosphatase: BBF96_01025.
AMP => Adenosine. AMP + H2O <=> Adenosine + Orthophosphate (R00183, EC 3.1.3.5). Catalysed by 5'-nucleotidase / UDP-sugar diphosphatase: BBF96_01025.
Hypoxanthine => Xanthine. Hypoxanthine + NAD+ + H2O <=> Xanthine + NADH + H+ (R01768, EC 1.17.1.4). Catalysed by xanthine dehydrogenase FAD-binding subunit: BBF96_09495.
Xanthine => Urate. Xanthine + NAD+ + H2O <=> Urate + NADH + H+ (R02103, EC 1.17.1.4). Catalysed by xanthine dehydrogenase FAD-binding subunit: BBF96_09495.
GMP => Guanosine. GMP + H2O <=> Guanosine + Orthophosphate (R01227, EC 3.1.3.5). Catalysed by 5'-nucleotidase / UDP-sugar diphosphatase: BBF96_01025.
D-Ribose 5-phosphate => 5-Phospho-alpha-D-ribose 1-diphosphate. ATP + D-Ribose 5-phosphate <=> AMP + 5-Phospho-alpha-D-ribose 1-diphosphate (R01049, EC 2.7.6.1). Catalysed by ribose-phosphate pyrophosphokinase: BBF96_14885.
Adenine => Hypoxanthine. Adenine + H2O <=> Hypoxanthine + Ammonia (R01244, EC 3.5.4.2). Catalysed by adenine deaminase: BBF96_09470.
Hypoxanthine => IMP. IMP + Diphosphate <=> Hypoxanthine + 5-Phospho-alpha-D-ribose 1-diphosphate (R01132, EC 2.4.2.8). Catalysed by hypoxanthine phosphoribosyltransferase: BBF96_15215.
dAMP <=> Deoxyadenosine. dAMP + H2O <=> Deoxyadenosine + Orthophosphate (R02088, EC 3.1.3.5). Catalysed by 5'-nucleotidase / UDP-sugar diphosphatase: BBF96_01025.
Xanthine => Xanthosine 5'-phosphate. Xanthosine 5'-phosphate + Diphosphate <=> Xanthine + 5-Phospho-alpha-D-ribose 1-diphosphate (R02142, EC 2.4.2.8). Catalysed by hypoxanthine phosphoribosyltransferase: BBF96_15215.
Xanthosine 5'-phosphate => Xanthosine. Xanthosine 5'-phosphate + H2O <=> Xanthosine + Orthophosphate (R02719, EC 3.1.3.5). Catalysed by 5'-nucleotidase / UDP-sugar diphosphatase: BBF96_01025.
Carbamoyl phosphate => HCO3- + Ammonia. ATP + Ammonia + HCO3- <=> ADP + Carbamoyl phosphate + H2O (R00150, EC 2.7.2.2). Catalysed by carbamate kinase: BBF96_15135.
Guanine => GMP. GMP + Diphosphate <=> Guanine + 5-Phospho-alpha-D-ribose 1-diphosphate (R01229, EC 2.4.2.8). Catalysed by hypoxanthine phosphoribosyltransferase: BBF96_15215.
dGMP <=> Deoxyguanosine. dGMP + H2O <=> Deoxyguanosine + Orthophosphate (R01968, EC 3.1.3.5). Catalysed by 5'-nucleotidase / UDP-sugar diphosphatase: BBF96_01025.
GTP => Guanosine 3'-diphosphate 5'-triphosphate. ATP + GTP <=> AMP + Guanosine 3'-diphosphate 5'-triphosphate (R00429, EC 2.7.6.5). Catalysed by GTP diphosphokinase / guanosine-3',5'-bis(diphosphate) 3'-diphosphatase: BBF96_06655.
Guanosine 3',5'-bis(diphosphate) <=> GDP. Guanosine 3',5'-bis(diphosphate) + H2O <=> GDP + Diphosphate (R00336, EC 3.1.7.2). Catalysed by GTP diphosphokinase / guanosine-3',5'-bis(diphosphate) 3'-diphosphatase: BBF96_06655.
ADP-ribose => D-Ribose 5-phosphate. ADP-ribose + H2O <=> AMP + D-Ribose 5-phosphate (R01054, EC 3.6.1.13, 3.6.1.-). Catalysed by ADP-ribose diphosphatase: BBF96_08610.
alpha-D-Ribose 1-phosphate <=> D-Ribose 5-phosphate (R01057, EC 5.4.2.2). Catalysed by phosphoglucomutase: BBF96_11235.

Modules complete in this genome
PRPP biosynthesis, ribose-5P => PRPP (M00005)
